Organism: Triticum dicoccoides
Source: MapMan bin assignment (PLAZA 5.0)

Genes assigned to this bin (2):
- LOC119322883 (eukaryotic translation initiation factor 3 subunit J-A-like)
- LOC119314465 (eukaryotic translation initiation factor 3 subunit J-A-like)

MapMan bin: Protein biosynthesis > translation initiation > Pre-Initiation Complex (PIC) module > eIF3 mRNA-to-PIC binding complex > component eIF3j
Identifier: 17.4.1.3.10
Parent bin: Protein biosynthesis > translation initiation > Pre-Initiation Complex (PIC) module > eIF3 mRNA-to-PIC binding complex
